Organism: Populus trichocarpa
Source: PlantRegMap
Method: promoter motif matches that lie in conserved elements or pass the FunTFBS conservation filter

Targets with a functional binding site (FunTFBS) (27):
Potri.001G104700, Potri.001G395700, Potri.001G408000, Potri.002G003300, Potri.002G156100, Potri.003G126700, Potri.003G146800, Potri.004G044900, Potri.004G187800, Potri.005G140900, Potri.005G210800, Potri.005G248900, Potri.006G259100, Potri.007G046500, Potri.008G064600, Potri.009G113000, Potri.009G135200, Potri.009G155000, Potri.009G160100, Potri.010G125600, Potri.012G011700, Potri.014G185900, Potri.014G192800, Potri.015G077800, Potri.016G055700,
Potri.017G084600, Potri.019G047800

Targets with a motif in a conserved element (72):
Potri.006G229400, Potri.018G087900, Potri.006G119400, Potri.001G099800, Potri.002G125800, Potri.008G141600, Potri.014G184400, Potri.011G032400, Potri.006G186900, Potri.001G268700, Potri.006G173600, Potri.001G468100, Potri.007G024600, Potri.001G053400, Potri.008G214200, Potri.002G063000, Potri.003G027300, Potri.005G154000, Potri.009G005700, Potri.004G204300, Potri.004G209600, Potri.002G156400, Potri.001G187000, Potri.003G132000, Potri.014G146600,
Potri.009G099500, Potri.001G316700, Potri.008G177100, Potri.001G106700, Potri.015G134400, Potri.001G080500, Potri.012G063800, Potri.002G148200, Potri.T094400, Potri.002G023500, Potri.018G062900, Potri.011G010500, Potri.008G182900, Potri.006G259000, Potri.T042300, Potri.017G123200, Potri.008G142400, Potri.016G028000, Potri.006G124100, Potri.002G124000, Potri.001G022200, Potri.009G152700, Potri.003G011300, Potri.005G186600, Potri.001G468000,
Potri.004G219300, Potri.001G471000, Potri.014G025200, Potri.006G104700, Potri.003G005000, Potri.010G039400, Potri.006G275300, Potri.006G084000, Potri.015G017500, Potri.004G005400, Potri.009G129900, Potri.001G405000, Potri.009G152600, Potri.002G161300, Potri.019G025500, Potri.002G006700, Potri.008G131600, Potri.001G107700, Potri.014G066900, Potri.003G135500, Potri.001G109400, Potri.013G046600

Regulon: Potri.012G134100 targets
